L-lysine degradation via saccharopine pathway in Pseudoduganella namucuonensis

Class: Amino-acid degradation. Proteins placed by automatic annotation (unreviewed entries).

Sub-pathway: glutaryl-CoA from L-lysine
Step 6 of 6: dihydrolipoyllysine-residue succinyltransferase (EC 2.3.1.61). Genes: SAMN05216552_102617 (A0A1I7LB84)
  N(6)-[(R)-dihydrolipoyl]-L-lysyl-[protein] + succinyl-CoA = N(6)-[(R)-S(8)-succinyldihydrolipoyl]-L-lysyl-[protein] + CoA [RHEA:15213]
